A KEGG organism pathway
Organism: Fibrobacter succinogenes (Prokaryotes > Bacteria > Fibrobacterota > Fibrobacter)
Projected from a reference pathway through KEGG orthologs, so not all of it need apply to this organism.

Reactions:
L-Methionine => S-Adenosyl-L-methionine. Orthophosphate + Diphosphate + S-Adenosyl-L-methionine <=> ATP + L-Methionine + H2O (R00177, EC 2.5.1.6). Catalysed by S-adenosylmethionine synthetase: Fisuc_2786.
cis-beta-D-Glucosyl-2-hydroxycinnamate => cis-2-Hydroxycinnamate. cis-beta-D-Glucosyl-2-hydroxycinnamate + H2O <=> cis-2-Hydroxycinnamate + D-Glucose (R04998, EC 3.2.1.21). Catalysed by beta-glucosidase: Fisuc_2065.

Name of this pathway: Biosynthesis of various plant secondary metabolites - Fibrobacter succinogenes
KEGG pathway fsu00999
Class: Metabolism > Biosynthesis of other secondary metabolites
